EMBL GEMs Flexibacter flexilis DSM 6793: Tyrosine metabolism
Organism: Flexibacter flexilis DSM 6793
6 reactions and 3 genes.
The model file names no subsystems; reactions are grouped by the subsystem or pathway that their identifiers have in BiGG, VMH, KEGG or MetaCyc, so a group may be only a fragment of its pathway.

reaction | equation | compartment | EC | gene rule | PMID
34HPPOR: 4 Hydroxyphenylpyruvateoxygen oxidoreductase | 3-(4-Hydroxyphenyl)pyruvate + O2 → CO2 + Homogentisate | cytosol | 1.13.11.27 | WP_091508379.1 | -
HGNTOR: Homogentisateoxygen 1 2 oxidoreductase  decyclizing | O2 + Homogentisate → H+ + 4 Maleylacetoacetate | cytosol | 1.13.11.5 | - | -
MACACI: Maleylacetoacetate isomerase | 4 Maleylacetoacetate → 4 Fumarylacetoacetate | cytosol | 5.2.1.2 | - | -
FUMAC: Fumarylacetoacetase | H2O + 4 Fumarylacetoacetate → Acetoacetate + Fumarate + H+ | cytosol | 3.7.1.2 | WP_091515723.1 | -
HHDDI: 2-hydroxyhepta-2,4-diene-1,7-dioate isomerase | 2-Hydroxyhepta-2-4-dienedioate ⇌ 2-Oxohept-3-ene-1,7-dioate | cytosol | - | WP_091510555.1 | -
OHEDH: 2-oxo-hept-3-ene-1,7-dioate hydratase | H2O + 2-Oxohept-3-ene-1,7-dioate → 2,4-Dihydroxyhept-2-enedioate | cytosol | 4.2.1.- | - | -

Genes: WP_091508379.1, WP_091515723.1, WP_091510555.1